MapMan bin: Cytoskeleton organisation > actin and tubulin folding > Prefoldin co-chaperone complex > component PFD3
Species: Capsicum annuum
Database: MapMan bin assignment (PLAZA 5.0)
Identifier: 20.3.2.3
Parent bin: Cytoskeleton organisation > actin and tubulin folding > Prefoldin co-chaperone complex

Genes assigned to this bin (1):
- CAN.G945.3
